Methionine and cysteine metabolism in Lactobacillus panis DSM 6035
Subsystem of AGORA2 Lactobacillus panis DSM 6035, a genome-scale metabolic model of Lactobacillus panis DSM 6035, version 2.01. It holds 16 reactions and 11 genes.
Reactions are grouped by the subsystem they have in other AGORA2 strains.

reaction | equation | compartment | EC | gene rule | PMID
5MTHCYST: Methyltransferase | 5 Methyltetrahydropteroyltri L glutamate + S-Adenosyl-L-homocysteine + H+ ⇌ S-Adenosyl-L-methionine + Tetrahydropteroyltri L glutamate | cytoplasm | 2.1.1.- | FD32_RS08095 | -
AHCYSNS_r: S-adenosylhomocysteine nucleosidase reversible | S-Adenosyl-L-homocysteine + H2O ⇌ Adenine + S-Ribosyl-L-homocysteine | cytoplasm | 3.2.2.9 | FD32_RS09590 and FD32_RS09590 | -
RHCCE: S-ribosylhomocysteine cleavage enzyme | S-Ribosyl-L-homocysteine → 4,5-dihydroxy-2,3-pentanedione + L-homocysteine | cytoplasm | 4.4.1.21 | FD32_RS06565 | -
AHSERL3: O-Acetyl-L-homoserine acetate-lyase | O-Acetyl-L-homoserine + Reduced thioredoxin + thiosulfate(2-) ⇌ Acetate + H+ + L-homocysteine + Sulfite + Oxidized thioredoxin | cytoplasm | 2.5.1.49 | FD32_RS03315 or FD32_RS00555 | -
MTHPTGHM: 5 methyltetrahydropteroyltriglutamate homocysteine S methyltransferase | 5 Methyltetrahydropteroyltri L glutamate + L-homocysteine → L-methionine + Tetrahydropteroyltri L glutamate | cytoplasm | 2.1.1.14 | FD32_RS08095 | -
METAT: Methionine Adenosyltransferase | ATP + H2O + L-methionine → S-Adenosyl-L-methionine + phosphate + Diphosphate | cytoplasm | 2.5.1.6 | FD32_RS07380 | -
METSOXR1r: L-methionine-S-oxide reductase, reversible | L-Methionine Sulfoxide + Reduced thioredoxin ⇌ H2O + L-methionine + Oxidized thioredoxin | cytoplasm | 1.8.4.13, 1.8.4.14 | FD32_RS08655 | -
CYSDS: Cysteine Desulfhydrase | L-cysteine + H2O → Hydrogen sulfide + Ammonium + Pyruvate | cytoplasm | 4.4.1.1 | FD32_RS03310 | -
AHSERL2: O-acetylhomoserine (thiol)-lyase | O-Acetyl-L-homoserine + Hydrogen sulfide → Acetate + H+ + L-homocysteine | cytoplasm | 2.5.1.49 | FD32_RS03315 or FD32_RS00555 | -
SHSL2: O-succinylhomoserine lyase (H2S), irreversible | Hydrogen sulfide + O-Succinyl-L-homoserine → H+ + L-homocysteine + Succinate | cytoplasm | 4.2.99.9 | FD32_RS00555 | -
SHSL1r: O-succinylhomoserine lyase reversible | L-cysteine + O-Succinyl-L-homoserine ⇌ L-cystathionine + H+ + Succinate | cytoplasm | 4.2.99.9 | FD32_RS03315 | -
CYSTL: cystathionine b-lyase | L-cystathionine + H2O → L-homocysteine + Ammonium + Pyruvate | cytoplasm | 4.4.1.8 | FD32_RS03310 | -
METB1: O-Acetyl-L-homoserine succinate-lyase (adding cysteine) | O-Acetyl-L-homoserine + L-cysteine → Acetate + L-cystathionine + H+ | cytoplasm | 2.5.1.48 | FD32_RS03315 | -
SHSL4: O-succinylhomoserine lyase (elimination) | H2O + O-Succinyl-L-homoserine → 2-Oxobutanoate + H+ + Ammonium + Succinate | cytoplasm | - | FD32_RS03315 | -
UNK3: 2-keto-4-methylthiobutyrate transamination | 2-keto-4-methylthiobutyrate + L-glutamate → 2-Oxoglutarate + L-methionine | cytoplasm | 2.6.1.5, 2.6.1.57 | FD32_RS07870 | -
r0060: L-Serine Ammonia-Lyase Ec:4.3.1.17 | L-serine → Ammonium + Pyruvate | cytoplasm | 4.3.1.17 | FD32_RS09245 and FD32_RS09240 | -

Genes: FD32_RS08095, FD32_RS09590, FD32_RS03315, FD32_RS00555, FD32_RS03310, FD32_RS07380, FD32_RS08655, FD32_RS06565, FD32_RS07870, FD32_RS09245, FD32_RS09240